EMBL GEMs Afipia felis ATCC 53690: Nitrogen metabolism
Organism: Afipia felis ATCC 53690
11 reactions and 12 genes.
The model file names no subsystems; reactions are grouped by the subsystem or pathway that their identifiers have in BiGG, VMH, KEGG or MetaCyc, so a group may be only a fragment of its pathway.

1. Allantoinase, EC 3.5.2.5
   Allantoin + H2O -> Allantoate + H+  (cytosol)
   Genes: WP_002718695.1

2. Cyanate aminohydrolase, EC 4.2.1.104
   Cyanate + 3 H+ + Bicarbonate -> 2 CO2 + Ammonium  (cytosol)
   Genes: WP_002715215.1

3. GLYCL 2, EC 2.1.2.10
   CO2 + 5,10-Methylenetetrahydrofolate + NADH + Ammonium -> Glycine + NAD+ + 5,6,7,8-Tetrahydrofolate  (cytosol)
   Genes: WP_002715207.1

4. Carboxylic acid dissociation
   CO2 + H2O <-> Carbonic acid  (cytosol)
   Genes: WP_002717957.1 or WP_002718865.1

5. Nitrate reductase (Ubiquinol-8)
   Ubiquinol-8 [cytosol] + Nitrate [periplasm] -> Ubiquinone-8 [cytosol] + H2O [periplasm] + Nitrite [periplasm]
   Genes: WP_002718551.1 and WP_002718552.1 and WP_002718553.1

6. Nitrate reductase (Menaquinol-8) (periplasm), EC 1.7.99.4
   Menaquinol 8 [cytosol] + Nitrate [periplasm] -> Menaquinone 8 [cytosol] + H2O [periplasm] + Nitrite [periplasm]
   Genes: WP_002718551.1 and WP_002718552.1 and WP_002718553.1

7. Nitric oxide dioxygenase, EC 1.14.12.17
   NADH + 2 Nitric oxide + 2 O2 -> H+ + NAD+ + 2 Nitrate  (cytosol)
   Genes: WP_002718333.1

8. Ferredoxin-nitrate reductase, EC 1.7.7.2
   2 H+ + Nitrate + 2 Reduced ferredoxin -> H2O + Nitrite + 2 Oxidized ferredoxin  (cytosol)
   Genes: WP_002715803.1

9. Ferredoxin-Nitrite Reductase, EC 1.7.7.1
   8 H+ + Nitrite + 6 Reduced ferredoxin -> 2 H2O + Ammonium + 6 Oxidized ferredoxin  (cytosol)
   Genes: WP_002715801.1

10. Nitric oxide dioxygenase, EC 1.14.12.17
   NADPH + 2 Nitric oxide + 2 O2 -> H+ + NADP+ + 2 Nitrate  (cytosol)
   Genes: WP_002718333.1

11. Ureidoglycolate hydrolase, EC 3.5.3.19
   2 H+ + H2O + (-)-Ureidoglycolate -> CO2 + Glyoxylate + 2 Ammonium  (cytosol)
   Genes: WP_002718698.1

Genes: WP_002718695.1, WP_002715215.1, WP_002715207.1, WP_002717957.1, WP_002718865.1, WP_002715803.1, WP_002718551.1, WP_002718552.1, WP_002718553.1, WP_002718333.1, WP_002715801.1, WP_002718698.1